Organism: Pseudomonas spelaei. Proteins placed by automatic annotation (unreviewed entries).

Sub-pathway: CO(2) and NH(3) from urea (urease route)
Step 1 of 1: urease (EC 3.5.1.5). Genes: ureB (GNF76_20325, A0A6I3W920), ureA (GNF76_20310, A0A6I3WHQ7), ureC (GNF76_20330, A0A6I3WK44)
  urea + 2 H2O + H(+) = hydrogencarbonate + 2 NH4(+) [RHEA:20557]

Pathway: urea degradation (nitrogen metabolism) in Pseudomonas spelaei.
